Fatty acid biosynthesis in Novipirellula artificiosorum

Class: Lipid metabolism. Proteins placed by automatic annotation (unreviewed entries).

Member: beta-ketoacyl-[acyl-carrier-protein] synthase III (EC 2.3.1.180). Genes: fabH_2 (Poly41_32380, A0A5C6DN79)
  malonyl-[ACP] + acetyl-CoA + H(+) = 3-oxobutanoyl-[ACP] + CO2 + CoA [RHEA:12080]
Member: 3-oxoacyl-[acyl-carrier-protein] reductase (EC 1.1.1.100). Genes: fabG_6 (Poly41_43580, A0A5C6DBL8)
  a (3R)-hydroxyacyl-[ACP] + NADP(+) = a 3-oxoacyl-[ACP] + NADPH + H(+) [RHEA:17397]
Member: beta-ketoacyl-[acyl-carrier-protein] synthase I (EC 2.3.1.41); beta-ketoacyl-[acyl-carrier-protein] synthase II (EC 2.3.1.179). Genes: fabF_4 (Poly41_43610, A0A5C6DD89), fabF_3 (Poly41_25960, A0A5C6DSM9), fabF_1 (Poly41_12150, A0A5C6E338)
  a fatty acyl-[ACP] + malonyl-[ACP] + H(+) = a 3-oxoacyl-[ACP] + holo-[ACP] + CO2 [RHEA:22836]
  (9Z)-hexadecenoyl-[ACP] + malonyl-[ACP] + H(+) = 3-oxo-(11Z)-octadecenoyl-[ACP] + holo-[ACP] + CO2 [RHEA:55040]
Other members. Genes: acpP_3 (Poly41_43600, A0A5C6DE85), accB (Poly41_25140, A0A5C6DSA7), acpP_1 (Poly41_12130, A0A5C6E1X1)
